Urea degradation in Ruegeria faecimaris

Class: Nitrogen metabolism. Proteins placed by automatic annotation (unreviewed entries).

Sub-pathway: CO(2) and NH(3) from urea (urease route)
Step 1 of 1: urease (EC 3.5.1.5). Genes: ureA (SAMN06265380_11295, A0A521ENB2), ureB (SAMN06265380_11293, A0A521ENC0), ureC (SAMN06265380_11292, A0A521END0)
  urea + 2 H2O + H(+) = hydrogencarbonate + 2 NH4(+) [RHEA:20557]
